Na+-translocating Fd:NADH oxidoreductase in Basfia succiniciproducens JF4016

Genome GCF_011455875.1 (Gammaproteobacteria); 6 of 6 orthologous groups present.

- RnfA, Na+-translocating ferredoxin:NAD+ oxidoreductase RNF, RnfA subunit (COG4657; EC 7.2.1.2): A4G13_RS02380 (WP_090654570.1, 193 aa)
- RnfB, Na+-translocating ferredoxin:NAD+ oxidoreductase RNF, RnfB subunit (COG2878; EC 7.2.1.2): A4G13_RS02375 (WP_090654568.1, 196 aa)
- RnfC, Na+-translocating ferredoxin:NAD+ oxidoreductase  RNF, RnfC subunit (COG4656; EC 7.2.1.2): A4G13_RS02370 (WP_090654566.1, 668 aa)
- RnfD, Na+-translocating ferredoxin:NAD+ oxidoreductase  RNF, RnfD subunit (COG4658; EC 7.2.1.2): A4G13_RS02365 (WP_090654564.1, 354 aa)
- RnfE, Na+-translocating ferredoxin:NAD+ oxidoreductase  RNF, RnfE subunit (COG4660; EC 7.2.1.2): A4G13_RS02355 (WP_090654562.1, 215 aa)
- RnfG, Na+-translocating ferredoxin:NAD+ oxidoreductase RNF, RnfG subunit (COG4659; EC 7.2.1.2): A4G13_RS02360 (WP_011200095.1, 197 aa)
